EMBL GEMs Orenia marismortui DSM 5156: genome-scale metabolic model of Orenia marismortui DSM 5156
Built automatically with CarveMe from the RefSeq genome (Machado et al. 2018, PMID 30192979).

The model has 1405 reactions, 1040 metabolites and 633 genes. Metabolites by compartment: cytosol 742, extracellular space 152, periplasm 146.
The model file names no subsystems; reactions are grouped by the subsystem or pathway that their identifiers have in BiGG, VMH, KEGG or MetaCyc, so a group may be only a fragment of its pathway.

Subsystems (reactions, genes):
- Exchange and demand reactions: 154, 0
- Glycerophospholipid metabolism: 127, 18
- Cell Envelope Biosynthesis: 111, 37
- Cofactor and Prosthetic Group Biosynthesis: 100, 72
- Nucleotide Salvage Pathway: 91, 51
- Transport, Inner Membrane: 89, 44
- Transport: 74, 72
- Alternate Carbon Metabolism: 69, 58
- Transport, Outer Membrane Porin: 54, 2
- Lipopolysaccharide Biosynthesis / Recycling: 52, 25
- Transport, extracellular: 30, 27
- Membrane Lipid Metabolism: 27, 5
- Arginine and proline metabolism: 24, 18
- Tyrosine, Tryptophan, and Phenylalanine Metabolism: 23, 27
- Inorganic Ion Transport and Metabolism: 22, 13
- Purine and Pyrimidine Biosynthesis: 21, 23
- Glycolysis / Gluconeogenesis: 17, 21
- Methionine Metabolism: 16, 10
- Reactions with no subsystem: 16, 23
- Valine, leucine, and isoleucine metabolism: 14, 11
- Threonine and Lysine Metabolism: 13, 15
- Transport, Outer Membrane: 11, 2
- Pyruvate metabolism: 11, 8
- Murein Recycling: 11, 10
- Cysteine Metabolism: 11, 12
- Carbohydrates and related molecules: 10, 5
- Pentose phosphate pathway: 10, 11
- Folate Metabolism: 9, 8
- Histidine metabolism: 9, 9
- Vitamins and Cofactor Biosynthesis: 8, 6
- Alanine and Aspartate Metabolism: 7, 7
- Glycine and Serine Metabolism: 7, 5
- 4 hydroxyphenylacetate catabolism: 6, 3
- Nucleotides and nucleic acids: 6, 3
- Citric Acid Cycle: 6, 6
- Amino acids and related molecules: 6, 6
- Methylglyoxal Metabolism: 5, 8
- Oxidative Phosphorylation: 5, 6
- Nitrogen metabolism: 5, 3
- Murein Biosynthesis: 4, 4
- Nucleotide Metabolism: 4, 4
- Pyrimidine metabolism: 4, 3
- Energy Metabolism: 4, 7
- Anaplerotic Reactions: 4, 4
- Amino Acid Metabolism: 4, 5
- Galactose metabolism: 3, 2
- Riboflavin metabolism: 3, 3
- Lysine biosynthesis: 3, 2
- Glycerolipid metabolism: 3, 4
- Starch metabolism: 3, 2
- Membrane bioenergetics: 3, 2
- Folate biosynthesis: 3, 3
- Fatty acid activation: 3, 1
- Glutamate metabolism: 3, 5
- NAD Metabolism: 3, 4
- Tyrosine metabolism: 2, 1
- Nucleotides: 2, 2
- Tryptophan metabolism: 2, 3
- ATP-driven transport: 2, 6
- Aromatic Compound degradation: 2, 0
- Purine metabolism: 2, 2
- Polyprenyl Metabolism: 2, 1
- Fatty Acid Metabolism: 2, 0
- Phosphate and sulfur: 2, 0
- Glucan Metabolism: 2, 1
- Glyoxylate and dicarboxylate metabolism: 2, 1
- Biomass and maintenance functions: 2, 3
- Glycogen and sucrose metabolism: 2, 1
- Sulfur metabolism: 2, 0
- Glycine, serine, alanine, and threonine metabolism: 2, 2
- 1 2 Propanediol Catabolism: 1, 0
- Vitamins & Cofactor Biosynthesis: 1, 1
- Pyruvate Met: 1, 1
- Coenzymes and prosthetic groups: 1, 0
- IMP Biosynthesis: 1, 2
- Stickland Reaction: 1, 1
- Redox Metabolism: 1, 1
- Urea cycle/amino group metabolism: 1, 1
- Glycine, serine and threonine metabolism: 1, 1
- Alternate Carbon and Nitrogen source, Amines and Polyamines Metabolism: 1, 1
- Other Amino Acid Metabolism: 1, 2
- Pyrimidine catabolism: 1, 1
- Fatty Acid Degradation: 1, 1
- Fructose and mannose metabolism: 1, 1
- Glycogen Metabolism: 1, 1
- Glutathione metabolism: 1, 1
- Nitrite metabolism: 1, 2
- Butanoate metabolism: 1, 0
- Citrate cycle (TCA cycle): 1, 1
- Central Metabolism: 1, 2
- Channel-type facilitator: 1, 3
- Laminarine Metabolism: 1, 1
- Starch and sucrose metabolism: 1, 2
- Photosynthesis: 1, 1
- Nicotinate and nicotinamide metabolism: 1, 1
- Nitrate Reduction Pathway: 1, 3
- Raffinose Metabolism: 1, 2
- Alanine, aspartate and glutamate metabolism: 1, 1
- Oxidoreduction of electron transfer metabolites: 1, 1
- FUM transport: 1, 0
- Lipopolysaccharide biosynthesis: 1, 1
- Cofactor and Prosthetic Group Metabolism: 1, 2
- Thiamine metabolism: 1, 0
- Aminosugar metabolism: 1, 1

Biomass reaction Biomass reaction: 0.000215957 10-Formyltetrahydrofolate + 0.497466 L-Alanine + 0.000215957 S-Adenosyl-L-methionine + 0.286451 L-Arginine + 0.233442 L-Asparagine + 0.233442 L-Aspartate + 52.4155 ATP + 0.00504062 Calcium + 0.00504062 Chloride + 0.000557809 Coenzyme A + 9.68419e-05 Co2+ + 0.129292 CTP + 0.000686609 Cu2+ + 0.0886878 L-Cysteine + 0.0253397 DATP + 0.0261638 DCTP + 0.0261638 DGTP + 0.0253397 DTTP + 0.000215957 Flavin adenine dinucleotide oxidized + 0.00650293 Fe2+ + 0.00756142 Fe3+ + 0.254849 L-Glutamine + 0.254849 L-Glutamate + 0.59329 Glycine + 0.208303 GTP + 47.0666 H2O + 0.0917461 L-Histidine + 0.281354 L-Isoleucine + 0.189029 Potassium + 0.436303 L-Leucine + 0.332324 L-Lysine + 0.148832 L-Methionine + 0.00840103 Magnesium + 0.000215957 5,10-Methylenetetrahydrofolate + 0.000669178 Mn2+ + 9.68419e-05 Menaquinol 8 + 0.00177318 Nicotinamide adenine dinucleotide + 0.000432883 Nicotinamide adenine dinucleotide phosphate + 0.179414 L-Phenylalanine + 0.214074 L-Proline + 0.000215957 Pyridoxal 5'-phosphate + 0.000215957 Riboflavin + 0.208977 L-Serine + 0.004201 Sulfate + 0.000215957 5,6,7,8-Tetrahydrofolate + 0.000215957 Thiamine diphosphate + 0.245675 L-Threonine + 0.0550478 L-Tryptophan + 0.133541 L-Tyrosine + 0.0968419 Undecaprenyl-diphospho-N-acetylmuramoyl-(N-acetylglucosamine)-L-ala-D-glu-meso-2,6-diaminopimeloyl-D-ala-D-ala + 0.139553 UTP + 0.409798 L-Valine + 0.000330231 Zinc => 52.2462 ADP + 52.2462 H+ + 52.242 Phosphate + 0.749462 Diphosphate